TRNA-queuosine biosynthesis in Bradyrhizobium macuxiense

Class: tRNA modification. Proteins placed by automatic annotation (unreviewed entries).

Member: preQ1 synthase (EC 1.7.1.13). Genes: queF (AS156_39265, A0A109JYA9), queF (FBZ93_103500, A0A560MD02)
  7-aminomethyl-7-carbaguanine + 2 NADP(+) = 7-cyano-7-carbaguanine + 2 NADPH + 3 H(+) [RHEA:13409]
Member: tRNA-guanosine(34) preQ1 transglycosylase (EC 2.4.2.29). Genes: tgt (AS156_39705, A0A109JYG3), tgt (FBZ93_10157, A0A560MHG9)
  7-aminomethyl-7-carbaguanine + guanosine(34) in tRNA = 7-aminomethyl-7-carbaguanosine(34) in tRNA + guanine [RHEA:24104]
Member: S-adenosylmethionine:tRNA ribosyltransferase-isomerase (EC 2.4.99.17). Genes: queA (AS156_39680, A0A125Q9I0), queA (FBZ93_10162, A0A560MHK3)
  7-aminomethyl-7-carbaguanosine(34) in tRNA + S-adenosyl-L-methionine = epoxyqueuosine(34) in tRNA + adenine + L-methionine + 2 H(+) [RHEA:32155]
Member: epoxyqueuosine reductase (EC 1.17.99.6). Genes: queG (AS156_22325, A0A109JB98), queG (FBZ93_104231, A0A560LZT5)
  epoxyqueuosine(34) in tRNA + AH2 = queuosine(34) in tRNA + A + H2O [RHEA:32159]
